Nitrogen metabolism - Sulfuriferula sp. AH1
KEGG pathway sulf00910
Organism: Sulfuriferula sp. AH1 (Prokaryotes > Bacteria > Betaproteobacteria > Sulfuriferula)
Derived from the reference map by orthology, which does not show that the pathway is active here.
Class: Metabolism > Energy metabolism

[Assimilatory nitrate reduction, nitrate => ammonia (module M00531, complete in this genome)]
Step 1: Nitrate <=> Nitrite. Nitrite + Acceptor + H2O <=> Nitrate + Reduced acceptor (R00798, EC 1.7.99.-). Catalysed by assimilatory nitrate reductase catalytic subunit: CAP31_12760.
Step 2: Nitrite => Ammonia. Ammonia + 3 NAD+ + 2 H2O <=> Nitrite + 3 NADH + 3 H+ (R00787, EC 1.7.1.4). Catalysed by nitrite reductase [NAD(P)H] small subunit: CAP31_12740; nitrite reductase [NAD(P)H] large subunit: CAP31_12745. Alternatively: Ammonia + 3 NADP+ + 2 H2O <=> Nitrite + 3 NADPH + 3 H+ (R00789, EC 1.7.1.4). Catalysed by nitrite reductase [NAD(P)H] small subunit: CAP31_12740; nitrite reductase [NAD(P)H] large subunit: CAP31_12745.

[Further reactions]
  Nitrogen => Ammonia. 16 ATP + Nitrogen + 8 Reduced ferredoxin + 8 H+ + 16 H2O <=> 16 Orthophosphate + 16 ADP + 8 Oxidized ferredoxin + 2 Ammonia + Hydrogen (R05185, EC 1.18.6.1). Catalysed by nitrogenase molybdenum-iron protein alpha chain: CAP31_00745; nitrogenase iron protein NifH: CAP31_00740; nitrogenase molybdenum-iron protein beta chain: CAP31_00750.
  Ammonia => L-Glutamine. ATP + L-Glutamate + Ammonia <=> ADP + Orthophosphate + L-Glutamine (R00253, EC 6.3.1.2). Catalysed by glutamine synthetase: CAP31_06905, CAP31_05935.
  L-Glutamate <=> Ammonia. L-Glutamate + NADP+ + H2O <=> 2-Oxoglutarate + Ammonia + NADPH + H+ (R00248, EC 1.4.1.13). Catalysed by glutamate synthase (NADPH) small chain: CAP31_14090.
  L-Glutamine => L-Glutamate. 2 L-Glutamate + NADP+ <=> L-Glutamine + 2-Oxoglutarate + NADPH + H+ (R00114, EC 1.4.1.13). Catalysed by glutamate synthase (NADPH) small chain: CAP31_14090.
  HCO3- + Cyanate => Carbamate. Cyanate + H+ + HCO3- <=> CO2 + Carbamate (R03546, EC 4.2.1.104). Catalysed by cyanate lyase: CAP31_01340.

[Other genes on the map]
  CAP31_12725: MFS transporter [K02575]
  CAP31_01355: nitrate ABC transporter substrate-binding protein [K15576]
  CAP31_12690: nitrate transporter [K15576]
  CAP31_01350: nitrate ABC transporter, permease protein [K15577]
  CAP31_12685: nitrate ABC transporter, permease protein [K15577]
  CAP31_01345: nitrate/sulfonate/bicarbonate ABC transporter ATP-binding protein [K15578; EC 7.3.2.4]
  CAP31_12680: nitrate ABC transporter ATP-binding protein [K15578; EC 7.3.2.4]

[Modules complete in this genome]
  Assimilatory nitrate reduction, nitrate => ammonia (M00531)
  Nitrogen fixation, nitrogen => ammonia (M00175)
